One subsystem of EMBL GEMs Cetobacterium ceti ATCC 700028, a genome-scale metabolic model of Cetobacterium ceti ATCC 700028: 3 reactions and 3 genes.
The model file names no subsystems; reactions are grouped by the subsystem or pathway that their identifiers have in BiGG, VMH, KEGG or MetaCyc, so a group may be only a fragment of its pathway.

1. Murein polymerizing transglycosylase
   2 Undecaprenyl-diphospho-N-acetylmuramoyl-(N-acetylglucosamine)-L-ala-D-glu-meso-2,6-diaminopimeloyl-D-ala-D-ala [cytosol] -> 2 H+ [cytosol] + 2 Undecaprenyl diphosphate [cytosol] + Two linked disacharide pentapeptide murein units (uncrosslinked, middle of chain) [periplasm]
   Genes: WP_078693064.1 or WP_078694043.1

2. Murein crosslinking transpeptidase 1B:(A2pm->A2pm) (periplasm)
   Two linked disacharide pentapeptide murein units (uncrosslinked, middle of chain) -> D-Alanyl-D-alanine + Two disacharide linked murein units, pentapeptide corsslinked tripeptide (A2pm->A2pm) (middle of chain)  (periplasm)
   Genes: WP_078694188.1

3. Murein L,D-carboxypeptidase (murein5px3p) (periplasm), EC 3.4.17.13
   H2O + Two disacharide linked murein units, pentapeptide corsslinked tripeptide (A2pm->A2pm) (middle of chain) -> D-Alanyl-D-alanine + Two disacharide linked murein units, tripeptide crosslinked tripeptide (A2pm->A2pm) (middle of chain)  (periplasm)

Genes: WP_078694188.1, WP_078693064.1, WP_078694043.1

Subsystem: Murein Biosynthesis